A KEGG organism pathway
Organism: Marinomonas pontica (Prokaryotes > Bacteria > other Gammaproteobacteria > Marinomonas)
Genes are placed on KEGG's reference pathway by orthology. The organism may not use every step.
Only part of this genome's gene assignments is listed here.

## Interactions and regulation (reference wiring, genes placed by orthology)
- Key: -> activation, -| inhibition, => induced expression, =| repressed expression, --- binding, -+- dissociation, ..> indirect effect, -/- lost interaction, ... state change.
- iscS -> MACH16_24370 [TST]
- iscS -> moeB
- tusD -> tusE
- tusE -> mnmA (binding/association)
- iscS -> thiI

## Genes
- mnmA (MACH16_22980): tRNA-specific 2-thiouridylase MnmA [K00566; EC 2.8.1.13]
- MACH16_24370: sulfurtransferase [K01011; EC 2.8.1.1, 2.8.1.2]
- thiI (MACH16_27870): tRNA sulfurtransferase [K03151; EC 2.8.1.4]
- thiS (MACH16_13580): sulfur carrier protein [K03154]
- MACH16_14410: molybdopterin guanine dinucleotide biosynthesis protein MoaE [K03635; EC 2.8.1.12]
- moaC (MACH16_14390): cyclic pyranopterin monophosphate synthase accessory protein [K03637; EC 4.6.1.17]
- moaB2 (MACH16_09090): molybdenum cofactor biosynthesis protein B [K03638; EC 2.7.7.75]
- moaA (MACH16_09100): GTP 3',8-cyclase [K03639; EC 4.1.99.22]
- iscS (MACH16_09410): cysteine desulfurase IscS [K04487; EC 2.8.1.7]
- tusD (MACH16_22800): tRNA 2-thiouridine synthesizing protein D [K07235; EC 2.8.1.-]
- tusE (MACH16_22830): tRNA 2-thiouridine synthesizing protein E [K11179; EC 2.8.1.-]
- moeB (MACH16_22610): molybdopterin-synthase adenylyltransferase MoeB [K21029; EC 2.7.7.80]

The pathway described above: Sulfur relay system - Marinomonas pontica
KEGG pathway mpon04122
Class: Genetic Information Processing > Folding, sorting and degradation
